UDP-alpha-D-glucuronate biosynthesis in Stratiformator vulcanicus

Class: Nucleotide-sugar biosynthesis. Proteins placed by automatic annotation (unreviewed entries).

Sub-pathway: UDP-alpha-D-glucuronate from UDP-alpha-D-glucose
Step 1 of 1: UDP-glucose 6-dehydrogenase (EC 1.1.1.22). Genes: tuaD (Pan189_24340, A0A517R2E3)
  UDP-alpha-D-glucose + 2 NAD(+) + H2O = UDP-alpha-D-glucuronate + 2 NADH + 3 H(+) [RHEA:23596]
